# Chlorocyclohexane and chlorobenzene degradation - Tuanshanicoccus yangjingiae
KEGG pathway tya00361
Organism: Tuanshanicoccus yangjingiae (Prokaryotes > Bacteria > Bacilli > Tuanshanicoccus)
Derived from the reference map by orthology, which does not show that the pathway is active here.
Only part of this genome's gene assignments is listed here.
Class: Metabolism > Xenobiotics biodegradation and metabolism

Reactions
  4-Chlorocatechol => 5-Chloro-2-hydroxymuconic semialdehyde. 4-Chlorocatechol + Oxygen <=> 5-Chloro-2-hydroxymuconic semialdehyde (R05406, EC 1.13.11.2). Catalysed by catechol 2,3-dioxygenase: JDW14_06340.
